Organism: Xenopus tropicalis

Inferred computationally, by protein orthology, from the curated human pathway; names of forms and residue numbers follow that pathway's proteins.

Steps (the source gives no order):

Step 1: PIAS1 SUMOylates THRB with SUMO3
Reaction: 6 SUMO3:UBE2I + THRB → polySUMO3-K50,K146,K443-THRB + 6 UBE2I
Takes place in: nucleoplasm
Catalysed by: PIAS1, SUMO transferase activity
Where:
  SUMO3:UBE2I = complex of SUMO3-C93-UBE2I, Homologues of UBE2I-G92-SUMO3
  SUMO3-C93-UBE2I: with S-(glycyl)-L-cysteine (Cys-Gly) at 93
  Homologues of UBE2I-G92-SUMO3 = any of sumo2(1-92) {S-(glycyl)-L-cysteine (Cys-Gly) at 92}, UBE2I-G92-SUMO3
  UBE2I-G92-SUMO3: with S-(glycyl)-L-cysteine (Cys-Gly) at 92
  polySUMO3-K50,K146,K443-THRB: with sumoylated lysine at 50, sumoylated lysine at 146, sumoylated lysine at 443
Evidence (PubMed): 22930759

Step 2: PIAS1,3 SUMOylates NR5A1 with SUMO2
Reaction: 4 SUMO2:UBE2I + NR5A1 → polySUMO2-K119,K194-NR5A1 (nr5a1) + 4 UBE2I
Takes place in: nucleoplasm
Catalysed by: PIAS1,3, SUMO transferase activity
Where:
  SUMO2:UBE2I = complex of SUMO2-C93-UBE2I, Homologues of UBE2I-G93-SUMO2
  SUMO2-C93-UBE2I: with S-(glycyl)-L-cysteine (Cys-Gly) at 93
  Homologues of UBE2I-G93-SUMO2 = any of UBE2I-G93-SUMO2, sumo3(1-93) {S-(glycyl)-L-cysteine (Cys-Gly) at 93}
  UBE2I-G93-SUMO2: with S-(glycyl)-L-cysteine (Cys-Gly) at 93
  polySUMO2-K119,K194-NR5A1 (nr5a1): with sumoylated lysine at 119, sumoylated lysine at 194
  PIAS1,3 = any of PIAS1, PIAS3
Evidence (PubMed): 15192080, 21467194, 15192092

Step 3: SUMOylation of NR1I2 with SUMO3
Reaction: NR1I2:rifampicin + 2 SUMO3:UBE2I → SUMO3-NR1I2:rifampicin + 2 UBE2I
Takes place in: nucleoplasm
Where:
  NR1I2:rifampicin = complex of Rifampicin, NR1I2-1
  SUMO3-NR1I2:rifampicin = complex of Rifampicin, polySUMO3-NR1I2
  polySUMO3-NR1I2: with sumoylated lysine
Evidence (PubMed): 20719936

Step 4: PIAS4 SUMOylates VDR with SUMO2
Reaction: 2 SUMO2:UBE2I + VDR → 2 UBE2I + polySUMO2-VDR
Takes place in: nucleoplasm
Catalysed by: PIAS4, SUMO transferase activity
Where:
  polySUMO2-VDR: with sumoylated lysine
Evidence (PubMed): 22564762

Step 5: PIAS2,3,4 SUMOylate RORA with SUMO2
Reaction: 2 SUMO2:UBE2I + RORA → polySUMO2-K240-RORA + 2 UBE2I
Takes place in: nucleoplasm
Catalysed by: PIAS2-2,PIAS3,PIAS4, SUMO transferase activity
Where:
  polySUMO2-K240-RORA: with sumoylated lysine at 240
  PIAS2-2,PIAS3,PIAS4 = any of PIAS3, PIAS4
Evidence (PubMed): 19041634

Members (11): nr1i2, nr5a1, pias1, pias3, pias4, rora, sumo2, sumo3, thrb, ube2i, vdr

Pathway: SUMOylation of intracellular receptors
Reactome R-XTR-4090294

Part of: SUMO E3 ligases SUMOylate target proteins

Evidence (PubMed): 23810010, 22037188, 22438791, 21172431